# Vesicle trafficking > endocytic trafficking > ESCRT-mediated sorting > ESCRT-I complex > component VPS28

Organism: Cenchrus purpureus
Source: MapMan bin assignment (PLAZA 5.0)

Genes assigned to this bin (3):
- GWHGAORA007207
- GWHGAORA031381
- GWHGAORA045031

Identifier: 22.4.1.1.2
Parent bin: Vesicle trafficking > endocytic trafficking > ESCRT-mediated sorting > ESCRT-I complex
